MapMan bin: Amino acid metabolism > biosynthesis > aspartate family > aspartate-derived amino acids > threonine > threonine synthase
Species: Triticum turgidum
Database: MapMan bin assignment (PLAZA 5.0)
Identifier: 4.1.2.2.7.1
Parent bin: Amino acid metabolism > biosynthesis > aspartate family > aspartate-derived amino acids > threonine

Genes assigned to this bin (3):
- TRITD1Bv1G202840
- TRITD3Av1G173390
- TRITD3Bv1G154130
